A KEGG organism pathway
Organism: Tsuneonella flava (Prokaryotes > Bacteria > Alphaproteobacteria > Tsuneonella)
Projected from a reference pathway through KEGG orthologs, so not all of it need apply to this organism.

Reactions:
  Dolichyl phosphate D-mannose + [Protein]-L-serine <=> Dolichyl phosphate + G13027 (R07620, EC 2.4.1.109). Catalysed by dolichyl-phosphate-mannose-protein mannosyltransferase: IDJ81_05765.

This pathway is Other types of O-glycan biosynthesis - Tsuneonella flava.
KEGG pathway tfv00514
Class: Metabolism > Glycan biosynthesis and metabolism

O-linked glycosylation is the attachment of monosaccharides to the hydroxyl groups of amino acids, mostly serine and threonine, and is found in eukaryotes, archaea and bacteria. O-glycans exhibit diverse types of modifications where the innermost monosaccharide is N-acetylgalactosamine (map00512), mannose in mammals (map00515), and others (this map) including N-acetylglucosamine, fucose, glucose, galactose, mannose in yeast and arabinose in plants.
